9823 (GEMsforTrophicLevels), a genome-scale metabolic model of Sus scrofa: subsystems with one or two reactions

Fatty acid desaturation (odd-chain)
- H+ + heptadecanoyl-CoA + NADPH + O2 → (10Z)-heptadecenoyl-CoA + 2 H2O + NADP+ in the cytosol. Stearoyl Coenzyme A 9-Desaturase (EC 1.14.19.1), encoded by SCD5 or SCD.
- H+ + heptadecanoyl-CoA + NADPH + O2 → 9-heptadecenoyl-CoA + 2 H2O + NADP+ in the cytosol. Stearoyl Coenzyme A 9-Desaturase (EC 1.14.19.1), encoded by SCD5 or SCD.

Beta oxidation of odd-chain fatty acids (peroxisomal)
- 10 CoA + 10 H2O + 10 NAD+ + 10 O2 + tricosanoyl-CoA → 10 acetyl-CoA + 10 H+ + 10 H2O2 + 10 NADH + propanoyl-CoA in the peroxisome. HMR 3056, no gene assigned. PMID 16756494.

Alkaloids biosynthesis
- ecgonine ⇌ Pseudoecgonine in the endoplasmic reticulum. Ecgonine Isomerase, Endoplasmatic Reticulum (EC 5.1.-.-), no gene assigned. PMID 8572717.
- ATP + CoA + H+ + Pseudoecgonine → AMP + PPi + Pseudoecgonyl Coenzyme A in the endoplasmic reticulum. Pseudoecgonine Coenzyme A Transferase, Endoplasmatic Reticulum, no gene assigned. PMID 8572717.

Vitamin C metabolism
- 2 H2O + NAD+ + D-glucurono-6,3-lactone → 3 H+ + NADH + D-glucarate in the mitochondria. D-Glucuronolactone:NAD+ Oxidoreductase, Mitochondrial (EC 1.5.1.12), encoded by ALDH1B1 or ALDH2 or ALDH4A1. PMID 3779687.
- monodehydroascorbate → dehydroascorbic acid + H+ in the cytosol. RE2898C (EC 1.1.1.188), no gene assigned. PMID 11160563.

Heme degradation
- 5 H+ + heme + 3 NADPH + 3 O2 → biliverdin + CO + Fe2+ + 3 H2O + 3 NADP+ in the cytosol. Heme Oxygenase 1 (EC 1.14.99.3), encoded by HMOX2 or HMOX1. PMID 16356137.
- bilirubin + UDP-glucuronate ⇌ bilirubin-monoglucuronoside + UDP in the cytosol. UDP-Glucuronosyltransferase 1-10 Precursor, Cytosol, no gene assigned. PMID 21749716.

Urea cycle
- 2 ATP + CO2 + H2O + NH4+ → 2 ADP + carbamoyl-phosphate + 3 H+ + Pi in the mitochondria. Carbon-Dioxide:Ammonia Ligase (ADP-Forming, Carbamate-Phosphorylating) (EC 6.3.4.16), encoded by CPS1. PMID 15897806, 175068, 2893372, 3886433, 4347313, 7248316.
- 4-aminobutanal ⇌ 1-pyrroline + H2O in the cytosol. RE0691 (EC 2.6.1.82), no gene assigned. PMID 10047787, 7040832.

Vitamin B2 metabolism
- FAD + H2O → AMP + 2 H+ + FMN in the extracellular. FAD Diphosphatase (EC 3.6.1.18, 3.6.1.9), encoded by ENPP1.
- 4 Fe2+ + 4 H+ + O2 → 4 Fe3+ + 2 H2O in the cytosol. Ferroxidase (EC 1.16.3.1), encoded by HEPH.

CoA catabolism
- H2O + CoA → Pi + dephospho-CoA in the extracellular. Lysosomal Acid Phosphorylase (CoA), no gene assigned.

Triacylglycerol synthesis
- acylglycerone-phosphate + H+ + NADPH → NADP+ + Lysophosphatidic Acid in the peroxisome. Acyl-DHAP Reductase (EC 1.1.1.101), no gene assigned. PMID 23026158, 15376627.

Hippurate metabolism
- ATP + CoA + benzoate → AMP + PPi + Benzoyl Coenzyme A in the mitochondria. Benzoyl Coenzyme A Formation, no gene assigned. PMID 20849615, 23342949.
- glycine + Benzoyl Coenzyme A → CoA + H+ + hippurate in the mitochondria. Hippurate (Benzoylglycinate) Formation, no gene assigned. PMID 20849615, 23342949.

Caffeine metabolism
- 2 H2O + O2 + 1,3,7-Trimethyluric acid ⇌ CO2 + H2O2 + 3,6,8-Trimethylallantoin in the cytosol. R07981 (EC 1.7.3.3), no gene assigned.